Organism: Mesorhizobium tianshanense. Proteins placed by automatic annotation (unreviewed entries).

Member: L-erythrulose-1-phosphate isomerase (EC 5.3.1.33). Genes: IQ26_00708 (A0A562PD24), tpiA (IQ26_00531, A0A562PEB6)
  L-erythrulose 1-phosphate = D-erythrulose 4-phosphate [RHEA:49588]

Pathway: erythritol degradation (carbohydrate metabolism) in Mesorhizobium tianshanense.
